# Phenylalanine, tyrosine and tryptophan biosynthesis - Pseudidiomarina andamanensis
KEGG pathway panm00400
Organism: Pseudidiomarina andamanensis (Prokaryotes > Bacteria > other Gammaproteobacteria > Pseudidiomarina)
Derived from the reference map by orthology, which does not show that the pathway is active here.
Only part of this genome's gene assignments is listed here.
Class: Metabolism > Amino acid metabolism

## Shikimate pathway, phosphoenolpyruvate + erythrose-4P => chorismate (module M00022, complete in this genome)
1) Phosphoenolpyruvate + D-Erythrose 4-phosphate => 2-Dehydro-3-deoxy-D-arabino-heptonate 7-phosphate. Reaction R01826.
2) 2-Dehydro-3-deoxy-D-arabino-heptonate 7-phosphate => 3-Dehydroquinate. 2-Dehydro-3-deoxy-D-arabino-heptonate 7-phosphate <=> 3-Dehydroquinate + Orthophosphate (R03083, EC 4.2.3.4). Catalysed by 3-dehydroquinate synthase: D3795_08090.
3) 3-Dehydroquinate <=> 3-Dehydroshikimate. 3-Dehydroquinate <=> 3-Dehydroshikimate + H2O (R03084, EC 4.2.1.10). Catalysed by 3-dehydroquinate dehydratase II: aroQ (D3795_06965).
4) 3-Dehydroshikimate <=> Shikimate. Reaction R02413.
5) Shikimate => Shikimate 3-phosphate. ATP + Shikimate <=> ADP + Shikimate 3-phosphate (R02412, EC 2.7.1.71). Catalysed by shikimate kinase: aroK (D3795_08085).
6) Shikimate 3-phosphate <=> 5-O-(1-Carboxyvinyl)-3-phosphoshikimate. Phosphoenolpyruvate + Shikimate 3-phosphate <=> Orthophosphate + 5-O-(1-Carboxyvinyl)-3-phosphoshikimate (R03460, EC 2.5.1.19). Catalysed by 3-phosphoshikimate 1-carboxyvinyltransferase: aroA (D3795_03495).
7) 5-O-(1-Carboxyvinyl)-3-phosphoshikimate => Chorismate. 5-O-(1-Carboxyvinyl)-3-phosphoshikimate <=> Chorismate + Orthophosphate (R01714, EC 4.2.3.5). Catalysed by chorismate synthase: D3795_02020.

## Tryptophan biosynthesis, chorismate => tryptophan (module M00023, complete in this genome)
1) Chorismate => Anthranilate. Chorismate + Ammonia <=> Anthranilate + Pyruvate + H2O (R00985, EC 4.1.3.27). Catalysed by anthranilate synthase component I: D3795_01985. Alternatively: Chorismate + L-Glutamine <=> Anthranilate + Pyruvate + L-Glutamate (R00986, EC 4.1.3.27). Catalysed by anthranilate synthase component I: D3795_01985.
2) Anthranilate <=> N-(5-Phospho-D-ribosyl)anthranilate. Reaction R01073.
3) N-(5-Phospho-D-ribosyl)anthranilate <=> 1-(2-Carboxyphenylamino)-1-deoxy-D-ribulose 5-phosphate (R03509, EC 5.3.1.24). Catalysed by indole-3-glycerol phosphate synthase / phosphoribosylanthranilate isomerase: trpF (D3795_01970).
4) 1-(2-Carboxyphenylamino)-1-deoxy-D-ribulose 5-phosphate <=> Indoleglycerol phosphate. 1-(2-Carboxyphenylamino)-1-deoxy-D-ribulose 5-phosphate <=> Indoleglycerol phosphate + CO2 + H2O (R03508, EC 4.1.1.48). Catalysed by indole-3-glycerol phosphate synthase / phosphoribosylanthranilate isomerase: trpF.
5) Indoleglycerol phosphate <=> L-Tryptophan. Reaction R02722.

## Modules complete in this genome
Shikimate pathway, phosphoenolpyruvate + erythrose-4P => chorismate (M00022)
Tryptophan biosynthesis, chorismate => tryptophan (M00023)
